One subsystem of EMBL GEMs Desulfotomaculum gibsoniae DSM 7213, a genome-scale metabolic model of Desulfotomaculum gibsoniae DSM 7213: 96 reactions and 44 genes.
The model file names no subsystems; reactions are grouped by the subsystem or pathway that their identifiers have in BiGG, VMH, KEGG or MetaCyc, so a group may be only a fragment of its pathway.

reaction | equation | compartment | EC | gene rule | PMID
3-oxoacyl-[acyl-carrier-protein] reductase (n-C4:0) | Acetoacetyl-ACP + H+ + NADPH <=> (3R)-3-Hydroxyacyl-[acyl-carrier protein] + NADP+ | cytosol | 1.1.1.100 | WP_006521081.1 or WP_006523618.1 | -
3-hydroxyacyl-[acyl-carrier-protein] dehydratase (n-C4:0) | (3R)-3-Hydroxyacyl-[acyl-carrier protein] => But-2-enoyl-[acyl-carrier protein] + H2O | cytosol | 4.2.1.58 | WP_006521349.1 | -
Enoyl-[acyl-carrier-protein] reductase (NADH) (n-C4:0) | But-2-enoyl-[acyl-carrier protein] + H+ + NADH => Butyryl-ACP (n-C4:0ACP) + NAD+ | cytosol | 2.3.1.- | WP_041284893.1 | -
3-oxoacyl-[acyl-carrier-protein] synthase (n-C6:0) | Butyryl-ACP (n-C4:0ACP) + H+ + Malonyl-[acyl-carrier protein] => 3-Oxohexanoyl-[acyl-carrier protein] + Acyl carrier protein + CO2 | cytosol | 2.3.1.86 | WP_006523615.1 or WP_006523620.1 | -
3-oxoacyl-[acyl-carrier-protein] reductase (n-C6:0) | 3-Oxohexanoyl-[acyl-carrier protein] + H+ + NADPH <=> (R)-3-Hydroxyhexanoyl-[acyl-carrier protein] + NADP+ | cytosol | 2.3.1.86 | WP_006521081.1 or WP_006523618.1 | -
3-hydroxyacyl-[acyl-carrier-protein] dehydratase (n-C6:0) | (R)-3-Hydroxyhexanoyl-[acyl-carrier protein] => H2O + Trans-Hex-2-enoyl-[acyl-carrier protein] | cytosol | 4.2.1.59 | WP_006521349.1 | -
Enoyl-[acyl-carrier-protein] reductase (NADH) (n-C6:0) | H+ + NADH + Trans-Hex-2-enoyl-[acyl-carrier protein] => Hexanoyl-ACP (n-C6:0ACP) + NAD+ | cytosol | 2.3.1.- | WP_041284893.1 | -
3-oxoacyl-[acyl-carrier-protein] synthase (n-C8:0) | H+ + Hexanoyl-ACP (n-C6:0ACP) + Malonyl-[acyl-carrier protein] => 3-Oxooctanoyl-[acyl-carrier protein] + Acyl carrier protein + CO2 | cytosol | 2.3.1.86 | WP_006523615.1 or WP_006523620.1 | -
3-oxoacyl-[acyl-carrier-protein] reductase (n-C8:0) | 3-Oxooctanoyl-[acyl-carrier protein] + H+ + NADPH <=> (R)-3-Hydroxyoctanoyl-[acyl-carrier protein] + NADP+ | cytosol | 2.3.1.86 | WP_006521081.1 or WP_006523618.1 | -
3-hydroxyacyl-[acyl-carrier-protein] dehydratase (n-C8:0) | (R)-3-Hydroxyoctanoyl-[acyl-carrier protein] => H2O + Trans-Oct-2-enoyl-[acyl-carrier protein] | cytosol | 4.2.1.59 | WP_006521349.1 | -
Enoyl-[acyl-carrier-protein] reductase (NADH) (n-C8:0) | H+ + NADH + Trans-Oct-2-enoyl-[acyl-carrier protein] => NAD+ + Octanoyl-ACP (n-C8:0ACP) | cytosol | 2.3.1.- | WP_041284893.1 | -
3-oxoacyl-[acyl-carrier-protein] synthase (n-C10:0) | H+ + Malonyl-[acyl-carrier protein] + Octanoyl-ACP (n-C8:0ACP) => 3-Oxodecanoyl-[acyl-carrier protein] + Acyl carrier protein + CO2 | cytosol | 2.3.1.86 | WP_006523615.1 or WP_006523620.1 | -
3-oxoacyl-[acyl-carrier-protein] reductase (n-C10:0) | 3-Oxodecanoyl-[acyl-carrier protein] + H+ + NADPH <=> (R)-3-Hydroxydecanoyl-[acyl-carrier protein] + NADP+ | cytosol | 2.3.1.86 | WP_006521081.1 or WP_006523618.1 | -
3-hydroxyacyl-[acyl-carrier-protein] dehydratase (n-C10:0) | (R)-3-Hydroxydecanoyl-[acyl-carrier protein] => H2O + Trans-Dec-2-enoyl-[acyl-carrier protein] | cytosol | 4.2.1.59 | WP_006521349.1 | -
Enoyl-[acyl-carrier-protein] reductase (NADH) (n-C10:0) | H+ + NADH + Trans-Dec-2-enoyl-[acyl-carrier protein] => Decanoyl-ACP (n-C10:0ACP) + NAD+ | cytosol | 2.3.1.- | WP_041284893.1 | -
3-oxoacyl-[acyl-carrier-protein] synthase (n-C12:0) | Decanoyl-ACP (n-C10:0ACP) + H+ + Malonyl-[acyl-carrier protein] => 3-Oxododecanoyl-[acyl-carrier protein] + Acyl carrier protein + CO2 | cytosol | 2.3.1.86 | WP_006523615.1 or WP_006523620.1 | -
3-oxoacyl-[acyl-carrier-protein] reductase (n-C12:0) | 3-Oxododecanoyl-[acyl-carrier protein] + H+ + NADPH <=> (R)-3-Hydroxydodecanoyl-[acyl-carrier protein] + NADP+ | cytosol | 2.3.1.86 | WP_006521081.1 or WP_006523618.1 | -
3-hydroxyacyl-[acyl-carrier-protein] dehydratase (n-C12:0) | (R)-3-Hydroxydodecanoyl-[acyl-carrier protein] => H2O + Trans-Dodec-2-enoyl-[acyl-carrier protein] | cytosol | 4.2.1.59 | WP_006521349.1 | -
Enoyl-[acyl-carrier-protein] reductase (NADH) (n-C12:0) | H+ + NADH + Trans-Dodec-2-enoyl-[acyl-carrier protein] => Dodecanoyl-ACP (n-C12:0ACP) + NAD+ | cytosol | 2.3.1.- | WP_041284893.1 | -
3-oxoacyl-[acyl-carrier-protein] synthase (n-C14:0) | Dodecanoyl-ACP (n-C12:0ACP) + H+ + Malonyl-[acyl-carrier protein] => 3-Oxotetradecanoyl-[acyl-carrier protein] + Acyl carrier protein + CO2 | cytosol | 2.3.1.86 | WP_006523615.1 or WP_006523620.1 | -
3-oxoacyl-[acyl-carrier-protein] reductase (n-C14:0) | 3-Oxotetradecanoyl-[acyl-carrier protein] + H+ + NADPH <=> (R)-3-Hydroxytetradecanoyl-[acyl-carrier protein] + NADP+ | cytosol | 2.3.1.86 | WP_006521081.1 or WP_006523618.1 | -
3-hydroxyacyl-[acyl-carrier-protein] dehydratase (n-C14:0) | (R)-3-Hydroxytetradecanoyl-[acyl-carrier protein] => H2O + Trans-Tetradec-2-enoyl-[acyl-carrier protein] | cytosol | 4.2.1.59 | WP_006521349.1 | -
Enoyl-[acyl-carrier-protein] reductase (NADH) (n-C14:0) | H+ + NADH + Trans-Tetradec-2-enoyl-[acyl-carrier protein] => Myristoyl-ACP (n-C14:0ACP) + NAD+ | cytosol | 2.3.1.- | WP_041284893.1 | -
3-oxoacyl-[acyl-carrier-protein] synthase (n-C16:0) | H+ + Malonyl-[acyl-carrier protein] + Myristoyl-ACP (n-C14:0ACP) => 3-Oxohexadecanoyl-[acyl-carrier protein] + Acyl carrier protein + CO2 | cytosol | 2.3.1.86 | WP_006523615.1 or WP_006523620.1 | -
3-oxoacyl-[acyl-carrier-protein] reductase (n-C16:0) | 3-Oxohexadecanoyl-[acyl-carrier protein] + H+ + NADPH <=> R-3-hydroxypalmitoyl-[acyl-carrier protein] + NADP+ | cytosol | 2.3.1.86 | WP_006521081.1 or WP_006523618.1 | -
3-hydroxyacyl-[acyl-carrier-protein] dehydratase (n-C16:0) | R-3-hydroxypalmitoyl-[acyl-carrier protein] => H2O + Trans-Hexadec-2-enoyl-[acyl-carrier protein] | cytosol | 4.2.1.59 | WP_006521349.1 | -
Enoyl-[acyl-carrier-protein] reductase (NADH) (n-C16:0) | H+ + NADH + Trans-Hexadec-2-enoyl-[acyl-carrier protein] => NAD+ + Palmitoyl-ACP (n-C16:0ACP) | cytosol | 1.3.1.9 | WP_041284893.1 | -
3-oxoacyl-[acyl-carrier-protein] synthase (n-C18:0) | H+ + Malonyl-[acyl-carrier protein] + Palmitoyl-ACP (n-C16:0ACP) => 3-Oxooctadecanoyl-[acyl-carrier protein] + Acyl carrier protein + CO2 | cytosol | 2.3.1.41 | WP_006523615.1 or WP_006523620.1 | -
3-oxoacyl-[acyl-carrier-protein] reductase (n-C18:0) | 3-Oxooctadecanoyl-[acyl-carrier protein] + H+ + NADPH <=> (R)-3-Hydroxyoctadecanoyl-[acyl-carrier protein] + NADP+ | cytosol | 1.1.1.100 | WP_006521081.1 or WP_006523618.1 | -
3-hydroxyacyl-[acyl-carrier-protein] dehydratase (n-C18:0) | (R)-3-Hydroxyoctadecanoyl-[acyl-carrier protein] => H2O + Trans-octadec-2-enoyl-[acyl-carrier protein] | cytosol | 4.2.1.61 | WP_006521349.1 | -
Enoyl-[acyl-carrier-protein] reductase (NADH) (n-C18:0) | H+ + NADH + Trans-octadec-2-enoyl-[acyl-carrier protein] => NAD+ + Octadecanoyl-ACP (n-C18:0ACP) | cytosol | 1.3.1.9 | WP_041284893.1 | -
Acyl-[acyl-carrier-protein] synthetase (n-C14:0) | Acyl carrier protein + ATP + Tetradecanoate (n-C14:0) => AMP + Myristoyl-ACP (n-C14:0ACP) + Diphosphate | cytosol | 6.2.1.20 | - | -
Acyl-[acyl-carrier-protein] synthetase  (n-C16:0) | Acyl carrier protein + ATP + Hexadecanoate (n-C16:0) => AMP + Palmitoyl-ACP (n-C16:0ACP) + Diphosphate | cytosol | 6.2.1.20 | - | -
Trans-2-decenoyl-ACP isomerase | Trans-Dec-2-enoyl-[acyl-carrier protein] <=> Cis-dec-3-enoyl-[acyl-carrier protein] (n-C10:1) | cytosol | - | - | -
3-oxoacyl-[acyl-carrier-protein] synthase (n-C12:1) | Cis-dec-3-enoyl-[acyl-carrier protein] (n-C10:1) + H+ + Malonyl-[acyl-carrier protein] => 3-oxo-cis-dodec-5-enoyl-[acyl-carrier protein] + Acyl carrier protein + CO2 | cytosol | 2.3.1.41 | WP_006523615.1 or WP_006523620.1 | -
3-oxoacyl-[acyl-carrier-protein] reductase (n-C12:1) | 3-oxo-cis-dodec-5-enoyl-[acyl-carrier protein] + H+ + NADPH => (R)-3-hydroxy-cis-dodec-5-enoyl-[acyl-carrier protein] + NADP+ | cytosol | 1.1.1.100 | WP_006521081.1 or WP_006523618.1 | -
3-hydroxyacyl-[acyl-carrier-protein] dehydratase (n-C12:1) | (R)-3-hydroxy-cis-dodec-5-enoyl-[acyl-carrier protein] => H2O + Trans-3-cis-5-dodecenoyl-[acyl-carrier protein] | cytosol | 4.2.1.61 | WP_006521349.1 | -
Enoyl-[acyl-carrier-protein] reductase (NADH) (n-C12:1) | H+ + NADH + Trans-3-cis-5-dodecenoyl-[acyl-carrier protein] => Cis-dodec-5-enoyl-[acyl-carrier protein] (n-C12:1) + NAD+ | cytosol | 1.3.1.9 | WP_041284893.1 | -
3-oxoacyl-[acyl-carrier-protein] synthase (n-C14:1) | Cis-dodec-5-enoyl-[acyl-carrier protein] (n-C12:1) + H+ + Malonyl-[acyl-carrier protein] => 3-oxo-cis-myristol-7-eoyl-[acyl-carrier protein] + Acyl carrier protein + CO2 | cytosol | 2.3.1.41 | WP_006523615.1 or WP_006523620.1 | -
3-oxoacyl-[acyl-carrier-protein] reductase (n-C14:1) | 3-oxo-cis-myristol-7-eoyl-[acyl-carrier protein] + H+ + NADPH => (R)-3-hydroxy-cis-myristol-7-eoyl-[acyl-carrier protein] + NADP+ | cytosol | 1.1.1.100 | WP_006521081.1 or WP_006523618.1 | -
3-hydroxyacyl-[acyl-carrier-protein] dehydratase (n-C14:1) | (R)-3-hydroxy-cis-myristol-7-eoyl-[acyl-carrier protein] => H2O + Trans-3-cis-7-myristoleoyl-[acyl-carrier protein] | cytosol | 4.2.1.61 | WP_006521349.1 | -
Enoyl-[acyl-carrier-protein] reductase (NADH) (n-C14:1) | H+ + NADH + Trans-3-cis-7-myristoleoyl-[acyl-carrier protein] => NAD+ + Cis-tetradec-7-enoyl-[acyl-carrier protein] (n-C14:1) | cytosol | 1.3.1.9 | WP_041284893.1 | -
3-oxoacyl-[acyl-carrier-protein] synthase (n-C16:1) | H+ + Malonyl-[acyl-carrier protein] + Cis-tetradec-7-enoyl-[acyl-carrier protein] (n-C14:1) => 3-oxo-cis-palm-9-eoyl-[acyl-carrier protein] + Acyl carrier protein + CO2 | cytosol | 2.3.1.41 | WP_006523615.1 or WP_006523620.1 | -
3-oxoacyl-[acyl-carrier-protein] reductase (n-C16:1) | 3-oxo-cis-palm-9-eoyl-[acyl-carrier protein] + H+ + NADPH => (R)-3-hydroxy-cis-palm-9-eoyl-[acyl-carrier protein] + NADP+ | cytosol | 1.1.1.100 | WP_006521081.1 or WP_006523618.1 | -
3-hydroxyacyl-[acyl-carrier-protein] dehydratase (n-C16:1) | (R)-3-hydroxy-cis-palm-9-eoyl-[acyl-carrier protein] => H2O + Trans-3-cis-9-palmitoleoyl-[acyl-carrier protein] | cytosol | 4.2.1.61 | WP_006521349.1 | -
Enoyl-[acyl-carrier-protein] reductase (NADH) (n-C16:1) | H+ + NADH + Trans-3-cis-9-palmitoleoyl-[acyl-carrier protein] => Cis-hexadec-9-enoyl-[acyl-carrier protein] (n-C16:1) + NAD+ | cytosol | 1.3.1.9 | WP_041284893.1 | -
3-oxoacyl-[acyl-carrier-protein] synthase (n-C18:1) | H+ + Cis-hexadec-9-enoyl-[acyl-carrier protein] (n-C16:1) + Malonyl-[acyl-carrier protein] => 3-oxo-cis-vacc-11-enoyl-[acyl-carrier protein] + Acyl carrier protein + CO2 | cytosol | 2.3.1.179 | WP_006523615.1 or WP_006523620.1 | -
3-oxoacyl-[acyl-carrier-protein] reductase (n-C18:1) | 3-oxo-cis-vacc-11-enoyl-[acyl-carrier protein] + H+ + NADPH => (R)-3-hydroxy-cis-vacc-11-enoyl-[acyl-carrier protein] + NADP+ | cytosol | 1.1.1.100 | WP_006521081.1 or WP_006523618.1 | -
3-hydroxyacyl-[acyl-carrier-protein] dehydratase (n-C18:1) | (R)-3-hydroxy-cis-vacc-11-enoyl-[acyl-carrier protein] => H2O + Trans-3-cis-11-vacceoyl-[acyl-carrier protein] | cytosol | 4.2.1.61 | WP_006521349.1 | -
Enoyl-[acyl-carrier-protein] reductase (NADH) (n-C18:1) | H+ + NADH + Trans-3-cis-11-vacceoyl-[acyl-carrier protein] => NAD+ + Cis-octadec-11-enoyl-[acyl-carrier protein] (n-C18:1) | cytosol | 1.3.1.9 | WP_041284893.1 | -
D-alanine-D-alanine ligase (reversible) | 2 D-Alanine + ATP <=> ADP + D-Alanyl-D-alanine + H+ + Phosphate | cytosol | 6.3.2.4 | WP_006524451.1 or WP_006524533.1 | -
UDP-N-acetylmuramoyl-L-alanyl-D-glutamyl-meso-2,6-diaminopimeloyl-D-alanyl-D-alanine synthetase | D-Alanyl-D-alanine + ATP + UDP-N-acetylmuramoyl-L-alanyl-D-gamma-glutamyl-meso-2,6-diaminopimelate => ADP + H+ + Phosphate + UDP-N-acetylmuramoyl-L-alanyl-D-glutamyl-meso-2,6-diaminopimeloyl-D-alanyl-D-alanine | cytosol | 6.3.2.10 | WP_006520374.1 | -
Phospho-N-acetylmuramoyl-pentapeptide-transferase (meso-2,6-diaminopimelate) | Undecaprenyl phosphate + UDP-N-acetylmuramoyl-L-alanyl-D-glutamyl-meso-2,6-diaminopimeloyl-D-alanyl-D-alanine => Undecaprenyl-diphospho-N-acetylmuramoyl-L-alanyl-D-glutamyl-meso-2,6-diaminopimeloyl-D-alanyl-D-alanine + UMP | cytosol | 2.7.8.13 | WP_006520373.1 | -
UDP-N-acetylglucosamine-N-acetylmuramyl-(pentapeptide)pyrophosphoryl-undecaprenol N-acetylglucosamine transferase | UDP-N-acetyl-D-glucosamine + Undecaprenyl-diphospho-N-acetylmuramoyl-L-alanyl-D-glutamyl-meso-2,6-diaminopimeloyl-D-alanyl-D-alanine => H+ + Undecaprenyl-diphospho-N-acetylmuramoyl-(N-acetylglucosamine)-L-ala-D-glu-meso-2,6-diaminopimeloyl-D-ala-D-ala + UDP | cytosol | 2.4.1.227 | WP_006520370.1 | -
PBP substrate translocator | Undecaprenyl-diphospho-N-acetylmuramoyl-(N-acetylglucosamine)-L-ala-D-glu-meso-2,6-diaminopimeloyl-D-ala-D-ala [cytosol] <=> Undecaprenyl-diphospho-N-acetylmuramoyl-(N-acetylglucosamine)-L-ala-D-glu-meso-2,6-diaminopimeloyl-D-ala-D-ala [extracellular space] | several | - | WP_006520356.1 | -
Murein polymerizing transglycosylase 2 (three linked units) | Two linked disacharide pentapeptide murein units (uncrosslinked, middle of chain) + Undecaprenyl-diphospho-N-acetylmuramoyl-(N-acetylglucosamine)-L-ala-D-glu-meso-2,6-diaminopimeloyl-D-ala-D-ala => H+ + Three linked disacharide pentapeptide murein units (uncrosslinked, middle of chain) + Undecaprenyl diphosphate | extracellular space | - | WP_006522380.1 | -
Murein crosslinking transpeptidase 1A:(A2pm->D-ala) (periplasm) | Three linked disacharide pentapeptide murein units (uncrosslinked, middle of chain) => 2 D-Alanine + Three disacharide linked murein units (pentapeptide crosslinked tetrapeptide (A2pm->D-ala) tetrapeptide corsslinked tetrapeptide (A2pm->D-ala)) (middle of chain) | extracellular space | - | WP_006522380.1 | -
Murein D,D-carboxypeptidase (murein5px4px4p) (periplasm) | H2O + Three disacharide linked murein units (pentapeptide crosslinked tetrapeptide (A2pm->D-ala) tetrapeptide corsslinked tetrapeptide (A2pm->D-ala)) (middle of chain) => D-Alanine + Three disacharide linked murein units (tetrapeptide crosslinked tetrapeptide (A2pm->D-ala) & tetrapeptide corsslinked tetrapeptide (A2pm->D-ala)) (middle of chain) | extracellular space | 3.4.16.4 | WP_006521708.1 or WP_006524462.1 | -
Undecaprenyl-diphosphatase (periplasm) | H2O + Undecaprenyl diphosphate => H+ + Phosphate + Undecaprenyl phosphate | extracellular space | - | WP_006522500.1 | -
Murein polymerizing transglycosylase | 2 Undecaprenyl-diphospho-N-acetylmuramoyl-(N-acetylglucosamine)-L-ala-D-glu-meso-2,6-diaminopimeloyl-D-ala-D-ala => 2 H+ + Two linked disacharide pentapeptide murein units (uncrosslinked, middle of chain) + 2 Undecaprenyl diphosphate | extracellular space | - | WP_006522380.1 | -
Murein crosslinking transpeptidase 1A:(A2pm->D-ala) (periplasm) | Two linked disacharide pentapeptide murein units (uncrosslinked, middle of chain) => D-Alanine + Two disacharide linked murein units, pentapeptide crosslinked tetrapeptide (A2pm->D-ala) (middle of chain) | extracellular space | - | WP_006522380.1 | -
Murein D,D-carboxypeptidase (murein5px4p) (periplasm) | H2O + Two disacharide linked murein units, pentapeptide crosslinked tetrapeptide (A2pm->D-ala) (middle of chain) => D-Alanine + Two disacharide linked murein units, tetrapeptide corsslinked tetrapeptide (A2pm->D-ala) (middle of chain) | extracellular space | 3.4.16.4 | WP_006521708.1 or WP_006524462.1 | -
Murein crosslinking transpeptidase 1B:(A2pm->A2pm) (periplasm) | Two linked disacharide pentapeptide murein units (uncrosslinked, middle of chain) => D-Alanyl-D-alanine + Two disacharide linked murein units, pentapeptide corsslinked tripeptide (A2pm->A2pm) (middle of chain) | extracellular space | - | WP_006522380.1 | -
Murein D,D-carboxypeptidase (murein5p5p) (periplasm) | H2O + Two linked disacharide pentapeptide murein units (uncrosslinked, middle of chain) => D-Alanine + Two linked disacharide pentapeptide and tetrapeptide murein units (uncrosslinked, middle of chain) | extracellular space | 3.4.16.4 | WP_006521708.1 or WP_006524462.1 | -
Murein D,D-carboxypeptidase (murein5p4p) (periplasm) | H2O + Two linked disacharide pentapeptide and tetrapeptide murein units (uncrosslinked, middle of chain) => D-Alanine + Two linked disacharide tetrapeptide murein units (uncrosslinked, middle of chain) | extracellular space | 3.4.16.4 | WP_006521708.1 or WP_006524462.1 | -
Fatty-acid-CoA ligase (decanoate transport via vectoral Co-A coupling) | ATP [cytosol] + CoA [cytosol] + Decanoate (n-C10:0) [periplasm] + H+ [periplasm] => AMP [cytosol] + Decanoyl-CoA (n-C10:0CoA) [cytosol] + H+ [cytosol] + Diphosphate [cytosol] | several | - | WP_006523059.1 or WP_006523092.1 or WP_006523476.1 or WP_006523480.1 or WP_006523830.1 or WP_006524146.1 or WP_083939907.1 | -
Fatty-acid-CoA ligase (dodecanoate transport via vectoral Co-A coupling) | ATP [cytosol] + CoA [cytosol] + Dodecanoate (n-C12:0) [periplasm] + H+ [periplasm] => AMP [cytosol] + Dodecanoyl-CoA (n-C12:0CoA) [cytosol] + H+ [cytosol] + Diphosphate [cytosol] | several | - | WP_006523059.1 or WP_006523092.1 or WP_006523476.1 or WP_006523480.1 or WP_006523830.1 or WP_006524146.1 or WP_083939907.1 | -
Fatty-acid-CoA ligase (tetradecanoate transport via vectoral Co-A coupling) | ATP [cytosol] + CoA [cytosol] + H+ [periplasm] + Tetradecanoate (n-C14:0) [periplasm] => AMP [cytosol] + H+ [cytosol] + Diphosphate [cytosol] + Tetradecanoyl-CoA (n-C14:0CoA) [cytosol] | several | - | WP_006523059.1 or WP_006523092.1 or WP_006523476.1 or WP_006523480.1 or WP_006523830.1 or WP_006524146.1 or WP_083939907.1 | -
Fatty-acid-CoA thioesterase (tetradecanoate) | H2O + Tetradecanoyl-CoA (n-C14:0CoA) => CoA + H+ + Tetradecanoate (n-C14:0) | cytosol | 3.1.2.2 | - | -
Fatty-acid-CoA ligase (tetradecenoate transport via vectoral Co-A coupling) | ATP [cytosol] + CoA [cytosol] + H+ [periplasm] + Tetradecenoate (n-C14:1) [periplasm] => AMP [cytosol] + H+ [cytosol] + Diphosphate [cytosol] + Tetradecenoyl-CoA (n-C14:1CoA) [cytosol] | several | - | WP_006523059.1 or WP_006523092.1 or WP_006523476.1 or WP_006523480.1 or WP_006523830.1 or WP_006524146.1 or WP_083939907.1 | -
Fatty-acid-CoA ligase (hexadecanoate transport via vectoral Co-A coupling) | ATP [cytosol] + CoA [cytosol] + H+ [periplasm] + Hexadecanoate (n-C16:0) [periplasm] => AMP [cytosol] + H+ [cytosol] + Palmitoyl-CoA (n-C16:0CoA) [cytosol] + Diphosphate [cytosol] | several | - | WP_006523059.1 or WP_006523092.1 or WP_006523476.1 or WP_006523480.1 or WP_006523830.1 or WP_006524146.1 or WP_083939907.1 | -
Fatty-acid-CoA thioesterase (hexadecanoate) | H2O + Palmitoyl-CoA (n-C16:0CoA) => CoA + H+ + Hexadecanoate (n-C16:0) | cytosol | 3.1.2.22 | - | -
Fatty-acid-CoA ligase (hexadecenoate transport via vectoral Co-A coupling) | ATP [cytosol] + CoA [cytosol] + H+ [periplasm] + Hexadecenoate (n-C16:1) [periplasm] => AMP [cytosol] + H+ [cytosol] + Hexadecenoyl-CoA (n-C16:1CoA) [cytosol] + Diphosphate [cytosol] | several | - | WP_006523059.1 or WP_006523092.1 or WP_006523476.1 or WP_006523480.1 or WP_006523830.1 or WP_006524146.1 or WP_083939907.1 | -
Fatty-acid-CoA thioesterase (hexadecenoate) | H2O + Hexadecenoyl-CoA (n-C16:1CoA) => CoA + H+ + Hexadecenoate (n-C16:1) | cytosol | - | - | -
Fatty-acid-CoA ligase (octadecanoate transport via vectoral Co-A coupling) | ATP [cytosol] + CoA [cytosol] + H+ [periplasm] + Octadecanoate (n-C18:0) [periplasm] => AMP [cytosol] + H+ [cytosol] + Diphosphate [cytosol] + Stearoyl-CoA (n-C18:0CoA) [cytosol] | several | - | WP_006523059.1 or WP_006523092.1 or WP_006523476.1 or WP_006523480.1 or WP_006523830.1 or WP_006524146.1 or WP_083939907.1 | -
Fatty-acid-CoA thioesterase (octadecanoate) | H2O + Stearoyl-CoA (n-C18:0CoA) => CoA + H+ + Octadecanoate (n-C18:0) | cytosol | 3.1.2.2 | - | -
Fatty-acid-CoA ligase (octadecenoate transport via vectoral Co-A coupling) | ATP [cytosol] + CoA [cytosol] + H+ [periplasm] + Octadecenoate (n-C18:1) [periplasm] => AMP [cytosol] + H+ [cytosol] + Octadecenoyl-CoA (n-C18:1CoA) [cytosol] + Diphosphate [cytosol] | several | - | WP_006523059.1 or WP_006523092.1 or WP_006523476.1 or WP_006523480.1 or WP_006523830.1 or WP_006524146.1 or WP_083939907.1 | -
Fatty-acid-CoA ligase (hexanoate transport via vectoral Co-A coupling) | ATP [cytosol] + CoA [cytosol] + H+ [periplasm] + Hexanoate (n-C6:0) [periplasm] => AMP [cytosol] + H+ [cytosol] + Hexanoyl-CoA (n-C6:0CoA) [cytosol] + Diphosphate [cytosol] | several | - | WP_006523059.1 or WP_006523092.1 or WP_006523476.1 or WP_006523480.1 or WP_006523830.1 or WP_006524146.1 or WP_083939907.1 | -
Fatty-acid-CoA ligase (octanoate transport via vectoral Co-A coupling) | ATP [cytosol] + CoA [cytosol] + H+ [periplasm] + Octanoate (n-C8:0) [periplasm] => AMP [cytosol] + H+ [cytosol] + Octanoyl-CoA (n-C8:0CoA) [cytosol] + Diphosphate [cytosol] | several | - | WP_006523059.1 or WP_006523092.1 or WP_006523476.1 or WP_006523480.1 or WP_006523830.1 or WP_006524146.1 or WP_083939907.1 | -
Glucosamine-1-phosphate N-acetyltransferase | Acetyl-CoA + D-Glucosamine 1-phosphate => N-Acetyl-D-glucosamine 1-phosphate + CoA + H+ | cytosol | 2.3.1.157 | WP_006523195.1 | -
UDP-N-acetylglucosamine diphosphorylase | N-Acetyl-D-glucosamine 1-phosphate + H+ + UTP => Diphosphate + UDP-N-acetyl-D-glucosamine | cytosol | 2.7.7.23 | WP_006523195.1 | -
UDP-N-acetylglucosamine 1-carboxyvinyltransferase | Phosphoenolpyruvate + UDP-N-acetyl-D-glucosamine => Phosphate + UDP-N-acetyl-3-O-(1-carboxyvinyl)-D-glucosamine | cytosol | 2.5.1.7 | WP_006520367.1 or WP_006522247.1 or WP_006522344.1 | -
UDP-N-acetylenolpyruvoylglucosamine reductase | H+ + NADPH + UDP-N-acetyl-3-O-(1-carboxyvinyl)-D-glucosamine => NADP+ + UDP-N-acetylmuramate | cytosol | 1.3.1.98 | WP_083940039.1 | -
UDP-N-acetylmuramoyl-L-alanine synthetase | L-Alanine + ATP + UDP-N-acetylmuramate => ADP + H+ + Phosphate + UDP-N-acetylmuramoyl-L-alanine | cytosol | 6.3.2.8 | WP_006520369.1 | -
UDP-N-acetylmuramoyl-L-alanyl-D-glutamate synthetase | ATP + D-Glutamate + UDP-N-acetylmuramoyl-L-alanine => ADP + H+ + Phosphate + UDP-N-acetylmuramoyl-L-alanyl-D-glutamate | cytosol | 6.3.2.9 | WP_041284968.1 | -
UDP-N-acetylmuramoyl-L-alanyl-D-glutamyl-meso-2,6-diaminopimelate synthetase | Meso-2,6-Diaminoheptanedioate + ATP + UDP-N-acetylmuramoyl-L-alanyl-D-glutamate => ADP + H+ + Phosphate + UDP-N-acetylmuramoyl-L-alanyl-D-gamma-glutamyl-meso-2,6-diaminopimelate | cytosol | 6.3.2.13 | WP_006520376.1 or WP_006522437.1 | -
UTP-glucose-1-phosphate uridylyltransferase (irreversible) | D-Glucose 1-phosphate + H+ + UTP => Diphosphate + UDPglucose | cytosol | 2.7.7.9 | WP_006521351.1 or WP_006523904.1 | -
UDPglucose 6-dehydrogenase | H2O + 2 NAD+ + UDPglucose => 3 H+ + 2 NADH + UDP-D-glucuronate | cytosol | 1.1.1.22 | WP_006522200.1 or WP_006522208.1 or WP_006523896.1 | -
Glutamine-fructose-6-phosphate transaminase | D-Fructose 6-phosphate + L-Glutamine => D-Glucosamine 6-phosphate + L-Glutamate | cytosol | 2.6.1.16 | WP_006524001.1 | -
Phosphoglucosamine mutase | D-Glucosamine 1-phosphate <=> D-Glucosamine 6-phosphate | cytosol | 5.4.2.10 | WP_006524003.1 | -
Glutamate racemase | D-Glutamate <=> L-Glutamate | cytosol | 5.1.1.3 | WP_006522747.1 | -
Mannose-1-phosphate guanylyltransferase (GDP) | GDP + H+ + D-Mannose 1-phosphate => GDP-D-mannose + Phosphate | cytosol | 2.7.7.22 | WP_006523899.1 or WP_006523900.1 | -
GDP-mannose mannosyl hydrolase | GDP-D-mannose + H2O => GDP + H+ + D-Mannose | cytosol | - | - | -
Murein D,D-carboxypeptidase (murein5p3p) (periplasm) | H2O + Two linked disacharide pentapeptide and tripeptide murein units (uncrosslinked, middle of chain) => D-Alanine + Two linked disacharide tetrapeptide and tripeptide murein units (uncrosslinked, middle of chain) | extracellular space | 3.4.16.4 | WP_006521708.1 or WP_006524462.1 | -
Myo-inositol 1-phosphatase | H2O + 1D-myo-Inositol 1-phosphate => Myo-Inositol + Phosphate | cytosol | 3.1.3.25 | WP_006523523.1 | -
Undecaprenyl-diphosphatase | H2O + Undecaprenyl diphosphate => H+ + Phosphate + Undecaprenyl phosphate | cytosol | - | WP_006520934.1 or WP_006522500.1 | -

Subsystem: Cell Envelope Biosynthesis